Biotin biosynthesis in Dolichospermum flos-aquae CCAP 1403 13F

Genome GCF_012516395.1 (Cyanobacteriota); 6 of 8 orthologous groups present.

- UbiE, Ubiquinone/menaquinone biosynthesis C-methylase UbiE/MenG (COG2226): HGD76_RS01645 (WP_168694774.1, 209 aa), HGD76_RS03400 (WP_168694971.1, 322 aa), HGD76_RS04705 (WP_168695110.1, 215 aa), HGD76_RS05920 (WP_267904370.1, 2521 aa), HGD76_RS08875 (WP_148764036.1, 336 aa), HGD76_RS10060 (WP_168695691.1, 202 aa), HGD76_RS13810 (WP_168696127.1, 239 aa), HGD76_RS15825 (WP_041458679.1, 280 aa), HGD76_RS16460 (WP_168696423.1, 229 aa), HGD76_RS19195 (WP_168696713.1, 446 aa), HGD76_RS24060 (WP_168697259.1, 263 aa), HGD76_RS25695 (WP_233466977.1, 424 aa)
- CypX, Cytochrome P450 (COG2124; EC 1.14.14.46): HGD76_RS11460 (WP_168695856.1, 461 aa), HGD76_RS18285 (WP_168696610.1, 444 aa)
- BioF, 7-keto-8-aminopelargonate synthetase (COG0156; EC 2.3.1.47): HGD76_RS01215 (WP_168697324.1, 389 aa)
- BioD, Dethiobiotin synthetase (COG0132; EC 6.3.3.3): HGD76_RS08320 (WP_168697397.1, 225 aa)
- BioB, Biotin synthase (COG0502; EC 2.8.1.6): HGD76_RS17655 (WP_210967654.1, 334 aa)
- BirA2, Biotin-protein ligase (COG0340; EC 6.3.4.15): HGD76_RS17340 (WP_041458139.1, 270 aa)
Not found in this genome: BioW (COG1424), BioA (COG0161)
